L-leucine degradation in Poecilia latipinna

Class: Amino-acid degradation. Proteins placed by automatic annotation (unreviewed entries).

Sub-pathway: (S)-3-hydroxy-3-methylglutaryl-CoA from 3-isovaleryl-CoA
Step 1 of 3: isovaleryl-CoA dehydrogenase (EC 1.3.8.4); short-chain acyl-CoA dehydrogenase (EC 1.3.8.1). Genes: ENSPLAG00000023029.1 (A0A3B3UY80)
  3-methylbutanoyl-CoA + oxidized [electron-transfer flavoprotein] + H(+) = 3-methylbut-2-enoyl-CoA + reduced [electron-transfer flavoprotein] [RHEA:12276]
  pentanoyl-CoA + oxidized [electron-transfer flavoprotein] + H(+) = (2E)-pentenoyl-CoA + reduced [electron-transfer flavoprotein] [RHEA:43456]
  hexanoyl-CoA + oxidized [electron-transfer flavoprotein] + H(+) = (2E)-hexenoyl-CoA + reduced [electron-transfer flavoprotein] [RHEA:43464]
  butanoyl-CoA + oxidized [electron-transfer flavoprotein] + H(+) = (2E)-butenoyl-CoA + reduced [electron-transfer flavoprotein] [RHEA:24004]
Step 2 of 3: methylcrotonoyl-CoA carboxylase (EC 6.4.1.4). Genes: ENSPLAG00000008678.1 (A0A3B3U1N5), ENSPLAG00000022831.1 (A0A3B3W2C5)
  3-methylbut-2-enoyl-CoA + hydrogencarbonate + ATP = 3-methyl-(2E)-glutaconyl-CoA + ADP + phosphate + H(+) [RHEA:13589]
